L-lysine degradation via saccharopine pathway in Marinobacter excellens LAMA 842

Class: Amino-acid degradation. Proteins placed by automatic annotation (unreviewed entries).

Sub-pathway: glutaryl-CoA from L-lysine
Step 6 of 6: dihydrolipoyllysine-residue succinyltransferase (EC 2.3.1.61). Genes: J122_2097 (A0A137SBK2)
  N(6)-[(R)-dihydrolipoyl]-L-lysyl-[protein] + succinyl-CoA = N(6)-[(R)-S(8)-succinyldihydrolipoyl]-L-lysyl-[protein] + CoA [RHEA:15213]
